Pathway: Carbon fixation pathways in prokaryotes - Thalassotalea fonticola
KEGG pathway tft00720
Organism: Thalassotalea fonticola (Prokaryotes > Bacteria > other Gammaproteobacteria > Thalassotalea)
The steps and any description are KEGG's general ones. This genome's genes are matched to them by orthology.
Only part of this genome's gene assignments is listed here.
Class: Metabolism > Energy metabolism

Reactions
* Acetyl-CoA => Malonyl-CoA. ATP + Acetyl-CoA + HCO3- <=> ADP + Orthophosphate + Malonyl-CoA (R00742, EC 6.4.1.2). Catalysed by acetyl-CoA carboxylase, biotin carboxylase subunit: accC (RI844_16700); acetyl-CoA carboxylase carboxyl transferase subunit beta: accD (RI844_19860); acetyl-CoA carboxylase biotin carboxyl carrier protein: accB (RI844_16705).
* Succinate <=> Fumarate. Quinone + Succinate <=> Hydroquinone + Fumarate (R02164, EC 1.3.5.1). Catalysed by succinate dehydrogenase flavoprotein subunit: sdhA (RI844_02360); succinate dehydrogenase cytochrome b subunit: sdhC (RI844_02350); succinate dehydrogenase membrane anchor subunit: sdhD (RI844_02355).
* L-Malyl-CoA <=> Acetyl-CoA + Glyoxylate (R00473, EC 4.1.3.24). Catalysed by malyl-CoA/(S)-citramalyl-CoA lyase: RI844_14200.
* Propanoyl-CoA => L-erythro-3-Methylmalyl-CoA. Propanoyl-CoA + Glyoxylate <=> L-erythro-3-Methylmalyl-CoA (R00934, EC 4.1.3.24). Catalysed by malyl-CoA/(S)-citramalyl-CoA lyase: RI844_14200.
* L-erythro-3-Methylmalyl-CoA => 2-Methylfumaryl-CoA. L-erythro-3-Methylmalyl-CoA <=> 2-Methylfumaryl-CoA + H2O (R05076, EC 4.2.1.148). Catalysed by 2-methylfumaryl-CoA hydratase: RI844_12645.
* (3S)-Citramalyl-CoA <=> Acetyl-CoA + Pyruvate (R00237, EC 4.1.3.25). Catalysed by malyl-CoA/(S)-citramalyl-CoA lyase: RI844_14200.
* Pyruvate => Phosphoenolpyruvate. ATP + Pyruvate + H2O <=> AMP + Phosphoenolpyruvate + Orthophosphate (R00199, EC 2.7.9.2). Catalysed by pyruvate, water dikinase: ppsA (RI844_03585).
* Oxaloacetate => (S)-Malate. (S)-Malate + NAD+ <=> Oxaloacetate + NADH + H+ (R00342, EC 1.1.1.37). Catalysed by malate dehydrogenase: mdh (RI844_17720).
* Succinate => Succinyl-CoA. ATP + Succinate + CoA <=> ADP + Orthophosphate + Succinyl-CoA (R00405, EC 6.2.1.5). Catalysed by succinyl-CoA synthetase alpha subunit: sucD (RI844_02390); succinyl-CoA synthetase beta subunit: sucC (RI844_02385).
* Isocitrate => cis-Aconitate. Isocitrate <=> cis-Aconitate + H2O (R01900, EC 4.2.1.3). Catalysed by aconitate hydratase 2 / 2-methylisocitrate dehydratase: acnB (RI844_10420).
* cis-Aconitate => Citrate. Citrate <=> cis-Aconitate + H2O (R01325, EC 4.2.1.3). Catalysed by aconitate hydratase 2 / 2-methylisocitrate dehydratase: acnB.
* 10-Formyltetrahydrofolate => 5,10-Methenyltetrahydrofolate. 5,10-Methenyltetrahydrofolate + H2O <=> 10-Formyltetrahydrofolate + H+ (R01655, EC 3.5.4.9). Catalysed by methylenetetrahydrofolate dehydrogenase (NADP+) / methenyltetrahydrofolate cyclohydrolase: folD (RI844_08995), folD (RI844_19930).
* 5,10-Methenyltetrahydrofolate => 5,10-Methylenetetrahydrofolate. 5,10-Methylenetetrahydrofolate + NADP+ <=> 5,10-Methenyltetrahydrofolate + NADPH (R01220, EC 1.5.1.5). Catalysed by methylenetetrahydrofolate dehydrogenase (NADP+) / methenyltetrahydrofolate cyclohydrolase: folD.
* 5,10-Methylenetetrahydrofolate => 5-Methyltetrahydrofolate. 5-Methyltetrahydrofolate + NAD+ <=> 5,10-Methylenetetrahydrofolate + NADH + H+ (R07168, EC 1.5.1.54). Catalysed by methylenetetrahydrofolate reductase (NADH): metF (RI844_12570).
* Acetyl-CoA <=> Acetyl phosphate. Acetyl-CoA + Orthophosphate <=> CoA + Acetyl phosphate (R00230, EC 2.3.1.8). Catalysed by phosphate acetyltransferase: pta (RI844_05455).
* Acetate => Acetyl-CoA. ATP + Acetate + CoA <=> AMP + Diphosphate + Acetyl-CoA (R00235, EC 6.2.1.1). Catalysed by acetyl-CoA synthetase: acs (RI844_13310), acs (RI844_19120).

Modules complete in this genome
* Phosphate acetyltransferase-acetate kinase pathway, acetyl-CoA => acetate (M00579)
